Organism: Petunia axillaris
Source: PlantRegMap
Method: promoter scan with the factor's binding motif, no further support

Genes with the motif in their promoter (456):
Peaxi162Scf00000g00498 Peaxi162Scf00000g00801 Peaxi162Scf00001g00124 Peaxi162Scf00001g00373 Peaxi162Scf00002g00045 Peaxi162Scf00002g00074 Peaxi162Scf00002g00514 Peaxi162Scf00003g00316 Peaxi162Scf00003g02545 Peaxi162Scf00003g05238 Peaxi162Scf00003g05241 Peaxi162Scf00003t00352 Peaxi162Scf00004g00127 Peaxi162Scf00004g00224 Peaxi162Scf00004g04217 Peaxi162Scf00006g00013 Peaxi162Scf00006g00088 Peaxi162Scf00006g03911 Peaxi162Scf00007g00016 Peaxi162Scf00007g00035 Peaxi162Scf00007g00125 Peaxi162Scf00007g02519 Peaxi162Scf00007g02859 Peaxi162Scf00008g00021 Peaxi162Scf00008g02027
Peaxi162Scf00008g04610 Peaxi162Scf00009g00082 Peaxi162Scf00009g00113 Peaxi162Scf00010g01615 Peaxi162Scf00011g00034 Peaxi162Scf00011g00045 Peaxi162Scf00011g00157 Peaxi162Scf00011g01319 Peaxi162Scf00011g01425 Peaxi162Scf00013g00007 Peaxi162Scf00013g00440 Peaxi162Scf00014g00811 Peaxi162Scf00014t00112 Peaxi162Scf00015g00521 Peaxi162Scf00015g00937 Peaxi162Scf00015g02219 Peaxi162Scf00015g02512 Peaxi162Scf00015t00081 Peaxi162Scf00015t00151 Peaxi162Scf00016g00250 Peaxi162Scf00016g00626 Peaxi162Scf00016g01745 Peaxi162Scf00017g03138 Peaxi162Scf00018g00104 Peaxi162Scf00023g00721
Peaxi162Scf00023g00823 Peaxi162Scf00023g00824 Peaxi162Scf00025g01315 Peaxi162Scf00027g00106 Peaxi162Scf00029g00007 Peaxi162Scf00029g00173 Peaxi162Scf00030g00052 Peaxi162Scf00031g00823 Peaxi162Scf00032g00171 Peaxi162Scf00032g00191 Peaxi162Scf00032g01117 Peaxi162Scf00032g01118 Peaxi162Scf00033g01322 Peaxi162Scf00034g00114 Peaxi162Scf00035g00414 Peaxi162Scf00035g00711 Peaxi162Scf00036g02217 Peaxi162Scf00037g01215 Peaxi162Scf00038g00714 Peaxi162Scf00038g01034 Peaxi162Scf00038g01035 Peaxi162Scf00038g01416 Peaxi162Scf00038g01829 Peaxi162Scf00038g02237 Peaxi162Scf00038g02329
Peaxi162Scf00039g00298 Peaxi162Scf00039g01626 Peaxi162Scf00039t00041 Peaxi162Scf00041g00433 Peaxi162Scf00045g01932 Peaxi162Scf00045g02038 Peaxi162Scf00045t00141 Peaxi162Scf00046g00230 Peaxi162Scf00047g00088 Peaxi162Scf00050g00138 Peaxi162Scf00052g00119 Peaxi162Scf00059g00185 Peaxi162Scf00060g00027 Peaxi162Scf00062g02314 Peaxi162Scf00062g02315 Peaxi162Scf00064g01013 Peaxi162Scf00065g00521 Peaxi162Scf00066g01632 Peaxi162Scf00067g00252 Peaxi162Scf00067g02523 Peaxi162Scf00069g01736 Peaxi162Scf00069g02020 Peaxi162Scf00071g00139 Peaxi162Scf00071g00438 Peaxi162Scf00071g00544
Peaxi162Scf00071g00936 Peaxi162Scf00071g00941 Peaxi162Scf00072g00222 Peaxi162Scf00073g02029 Peaxi162Scf00074g00017 Peaxi162Scf00074g00138 Peaxi162Scf00074g01710 Peaxi162Scf00075g00074 Peaxi162Scf00075g00133 Peaxi162Scf00076g00117 Peaxi162Scf00078g00103 Peaxi162Scf00080g00515 Peaxi162Scf00081g01223 Peaxi162Scf00083g00516 Peaxi162Scf00083t00151 Peaxi162Scf00084g00818 Peaxi162Scf00088g01010 Peaxi162Scf00088g01625 Peaxi162Scf00089g01132 Peaxi162Scf00089g01737 Peaxi162Scf00089g01842 Peaxi162Scf00091g01310 Peaxi162Scf00095g00087 Peaxi162Scf00097g00171 Peaxi162Scf00098g00813
Peaxi162Scf00098g00814 Peaxi162Scf00100g00714 Peaxi162Scf00102g01855 Peaxi162Scf00105g01225 Peaxi162Scf00108g00111 Peaxi162Scf00108g00811 Peaxi162Scf00109g00310 Peaxi162Scf00110g00715 Peaxi162Scf00110g01622 Peaxi162Scf00113g00036 Peaxi162Scf00114g00117 Peaxi162Scf00114g00812 Peaxi162Scf00117g00094 Peaxi162Scf00117g00142 Peaxi162Scf00118g00149 Peaxi162Scf00119g00015 Peaxi162Scf00119t00062 Peaxi162Scf00124g00149 Peaxi162Scf00128g00453 Peaxi162Scf00128g01746 Peaxi162Scf00129g00633 Peaxi162Scf00129g01336 Peaxi162Scf00129g01671 Peaxi162Scf00130g00127 Peaxi162Scf00130g00324
Peaxi162Scf00132g00229 Peaxi162Scf00133g00171 Peaxi162Scf00134g02029 Peaxi162Scf00138g00012 Peaxi162Scf00138g01512 Peaxi162Scf00140g01220 Peaxi162Scf00141g00107 Peaxi162Scf00141g00622 Peaxi162Scf00146g00614 Peaxi162Scf00147g00136 Peaxi162Scf00147g00613 Peaxi162Scf00149g00075 Peaxi162Scf00149g00222 Peaxi162Scf00152g00934 Peaxi162Scf00152g01116 Peaxi162Scf00154g00930 Peaxi162Scf00159g00054 Peaxi162Scf00159g01649 Peaxi162Scf00160g00034 Peaxi162Scf00160g00035 Peaxi162Scf00160g00912 Peaxi162Scf00163g00081 Peaxi162Scf00164g00714 Peaxi162Scf00167g00092 Peaxi162Scf00167g01330
Peaxi162Scf00168g00147 Peaxi162Scf00170g01227 Peaxi162Scf00177g00415 Peaxi162Scf00182g00014 Peaxi162Scf00182g00112 Peaxi162Scf00185g00039 Peaxi162Scf00188g00617 Peaxi162Scf00188g01223 Peaxi162Scf00190t00071 Peaxi162Scf00192g00617 Peaxi162Scf00192g00911 Peaxi162Scf00192g01118 Peaxi162Scf00205g01127 Peaxi162Scf00207g00045 Peaxi162Scf00207g01558 Peaxi162Scf00209g00937 Peaxi162Scf00211g01734 Peaxi162Scf00212g00073 Peaxi162Scf00213g00119 Peaxi162Scf00213g00940 Peaxi162Scf00222g00023 Peaxi162Scf00222g00329 Peaxi162Scf00225g00424 Peaxi162Scf00227g00213 Peaxi162Scf00227g00310
Peaxi162Scf00228g00099 Peaxi162Scf00231g00617 Peaxi162Scf00231g01017 Peaxi162Scf00231g01117 Peaxi162Scf00232g00091 Peaxi162Scf00232g00416 Peaxi162Scf00240g01427 Peaxi162Scf00253g00142 Peaxi162Scf00255g00321 Peaxi162Scf00257g00081 Peaxi162Scf00258g00024 Peaxi162Scf00258g00411 Peaxi162Scf00260g00418 Peaxi162Scf00270g01119 Peaxi162Scf00274g00343 Peaxi162Scf00274g00351 Peaxi162Scf00276g00312 Peaxi162Scf00284g00224 Peaxi162Scf00285g00229 Peaxi162Scf00285g00443 Peaxi162Scf00286g00236 Peaxi162Scf00287g00142 Peaxi162Scf00295g00092 Peaxi162Scf00296g00029 Peaxi162Scf00299g00111
Peaxi162Scf00299g00234 Peaxi162Scf00299g00717 Peaxi162Scf00299g00850 Peaxi162Scf00304g01115 Peaxi162Scf00305g00412 Peaxi162Scf00305g00813 Peaxi162Scf00309g00064 Peaxi162Scf00310g00083 Peaxi162Scf00313g00818 Peaxi162Scf00314g00235 Peaxi162Scf00316g01115 Peaxi162Scf00321g00216 Peaxi162Scf00322g00039 Peaxi162Scf00324g00326 Peaxi162Scf00328g00523 Peaxi162Scf00332g00434 Peaxi162Scf00332g00773 Peaxi162Scf00334g00041 Peaxi162Scf00345g00029 Peaxi162Scf00347g00058 Peaxi162Scf00347g00519 Peaxi162Scf00347g00919 Peaxi162Scf00351g00214 Peaxi162Scf00353g00013 Peaxi162Scf00354g00008
Peaxi162Scf00357g00528 Peaxi162Scf00362g00643 Peaxi162Scf00363g00027 Peaxi162Scf00367g00062 Peaxi162Scf00374g00417 Peaxi162Scf00376g00822 Peaxi162Scf00376g00834 Peaxi162Scf00377g00611 Peaxi162Scf00379g00079 Peaxi162Scf00384g00125 Peaxi162Scf00386g00922 Peaxi162Scf00390g00225 Peaxi162Scf00390g00530 Peaxi162Scf00391g00008 Peaxi162Scf00392g00732 Peaxi162Scf00398g00919 Peaxi162Scf00399g00924 Peaxi162Scf00406g00023 Peaxi162Scf00406g01118 Peaxi162Scf00408g00833 Peaxi162Scf00412g00015 Peaxi162Scf00420g00016 Peaxi162Scf00420g00346 Peaxi162Scf00430g00054 Peaxi162Scf00430g00112
Peaxi162Scf00434g00218 Peaxi162Scf00434g00734 Peaxi162Scf00437g00326 Peaxi162Scf00444g00839 Peaxi162Scf00445g00064 Peaxi162Scf00450g00422 Peaxi162Scf00451g00332 Peaxi162Scf00451g00722 Peaxi162Scf00451g00935 Peaxi162Scf00457g00044 Peaxi162Scf00458g00002 Peaxi162Scf00459g00031 Peaxi162Scf00460g00005 Peaxi162Scf00460g00085 Peaxi162Scf00463g00035 Peaxi162Scf00472g00079 Peaxi162Scf00475g00004 Peaxi162Scf00475g00416 Peaxi162Scf00481g00322 Peaxi162Scf00481g00619 Peaxi162Scf00485g00037 Peaxi162Scf00488g00074 Peaxi162Scf00494g00088 Peaxi162Scf00503g00515 Peaxi162Scf00517g00062
Peaxi162Scf00517g00518 Peaxi162Scf00518g00318 Peaxi162Scf00519g00043 Peaxi162Scf00522g00115 Peaxi162Scf00523g00062 Peaxi162Scf00525g00618 Peaxi162Scf00527g00016 Peaxi162Scf00530g00218 Peaxi162Scf00536g00415 Peaxi162Scf00536g00516 Peaxi162Scf00536g00915 Peaxi162Scf00537g00518 Peaxi162Scf00540g00008 Peaxi162Scf00541g00531 Peaxi162Scf00543g00012 Peaxi162Scf00547g00069 Peaxi162Scf00553g00216 Peaxi162Scf00553g00538 Peaxi162Scf00555g00913 Peaxi162Scf00556g00035 Peaxi162Scf00558g00217 Peaxi162Scf00560g00129 Peaxi162Scf00560g00513 Peaxi162Scf00569g00013 Peaxi162Scf00569g00053
Peaxi162Scf00571g00412 Peaxi162Scf00575g00039 Peaxi162Scf00575g00213 Peaxi162Scf00583g00225 Peaxi162Scf00592g00443 Peaxi162Scf00594g00524 Peaxi162Scf00597g00824 Peaxi162Scf00608g00052 Peaxi162Scf00611g00127 Peaxi162Scf00611g00316 Peaxi162Scf00618g00531 Peaxi162Scf00619g00911 Peaxi162Scf00620g00418 Peaxi162Scf00641g00318 Peaxi162Scf00643g00542 Peaxi162Scf00643g00656 Peaxi162Scf00646g00010 Peaxi162Scf00647g00318 Peaxi162Scf00651g00635 Peaxi162Scf00652g00122 Peaxi162Scf00658g00638 Peaxi162Scf00658g00811 Peaxi162Scf00661t00001 Peaxi162Scf00673g00448 Peaxi162Scf00683g00340
Peaxi162Scf00684g00015 Peaxi162Scf00684g00327 Peaxi162Scf00684g00421 Peaxi162Scf00691g00003 Peaxi162Scf00694g00049 Peaxi162Scf00706g00121 Peaxi162Scf00710g00053 Peaxi162Scf00732g00258 Peaxi162Scf00732g00316 Peaxi162Scf00736g00425 Peaxi162Scf00740g00559 Peaxi162Scf00745g00865 Peaxi162Scf00747g00122 Peaxi162Scf00756g00005 Peaxi162Scf00760g00025 Peaxi162Scf00760g00221 Peaxi162Scf00760g00324 Peaxi162Scf00767g00418 Peaxi162Scf00770g00077 Peaxi162Scf00774g00001 Peaxi162Scf00781t00041 Peaxi162Scf00782g00412 Peaxi162Scf00786g00012 Peaxi162Scf00786g00125 Peaxi162Scf00801t00052
Peaxi162Scf00803g00528 Peaxi162Scf00814g00242 Peaxi162Scf00818g00017 Peaxi162Scf00819g00033 Peaxi162Scf00819g00039 Peaxi162Scf00819g00414 Peaxi162Scf00827g00057 Peaxi162Scf00835g00312 Peaxi162Scf00845g00022 Peaxi162Scf00845g00122 Peaxi162Scf00851g00426 Peaxi162Scf00876g10023 Peaxi162Scf00878g00012 Peaxi162Scf00883g01014 Peaxi162Scf00887g00014 Peaxi162Scf00907g00027 Peaxi162Scf00907g10027 Peaxi162Scf00909g00014 Peaxi162Scf00915g00252 Peaxi162Scf00916g00223 Peaxi162Scf00921g00003 Peaxi162Scf00921g00121 Peaxi162Scf00933g00213 Peaxi162Scf00938g00116 Peaxi162Scf00938g00211
Peaxi162Scf00946g00053 Peaxi162Scf00947g00116 Peaxi162Scf00959g00022 Peaxi162Scf00959g00318 Peaxi162Scf00968g00210 Peaxi162Scf00978g00427 Peaxi162Scf00980g00014 Peaxi162Scf00980g00131 Peaxi162Scf00984g00117 Peaxi162Scf00988g00033 Peaxi162Scf00992g00312 Peaxi162Scf01002g00114 Peaxi162Scf01010g00218 Peaxi162Scf01024g00325 Peaxi162Scf01030g00119 Peaxi162Scf01054g00016 Peaxi162Scf01060g00143 Peaxi162Scf01061g00129 Peaxi162Scf01067g00114 Peaxi162Scf01075g00113 Peaxi162Scf01092g00113 Peaxi162Scf01112g00129 Peaxi162Scf01123g00234 Peaxi162Scf01132g00342 Peaxi162Scf01160g00016
Peaxi162Scf01171g00006 Peaxi162Scf01172g00037 Peaxi162Scf01198g00213 Peaxi162Scf01208g00135 Peaxi162Scf01218g00014 Peaxi162Scf01220g00002 Peaxi162Scf01242g00126 Peaxi162Scf01257g00004 Peaxi162Scf01294g00240 Peaxi162Scf01324g00249 Peaxi162Scf01340g00216 Peaxi162Scf01350g00019 Peaxi162Scf01365g00039 Peaxi162Scf01412g00013 Peaxi162Scf01414g00014 Peaxi162Scf01431t00001 Peaxi162Scf01434g00015 Peaxi162Scf01440g00013 Peaxi162Scf01446g00005 Peaxi162Scf01464g00028 Peaxi162Scf01479g00012 Peaxi162Scf01481g00032 Peaxi162Scf01481g00035 Peaxi162Scf01526g00014 Peaxi162Scf01528g00010
Peaxi162Scf01530g00037 Peaxi162Scf01645g00001 Peaxi162Scf02113t00003 Peaxi162Scf03768g00001 Peaxi162Scf41243g00006 Peaxi162Scf47975g00003

Regulon: Peaxi162Scf01101g00048 targets
